XMP biosynthesis via de novo pathway in Candidatus Rickettsiella isopodorum

Class: Purine metabolism. Proteins placed by automatic annotation (unreviewed entries).

Sub-pathway: XMP from IMP
Step 1 of 1: IMP dehydrogenase (EC 1.1.1.205). Genes: guaB (A1D18_05530, A0A1J8NGL6)
  IMP + NAD(+) + H2O = XMP + NADH + H(+) [RHEA:11708]
